Xylose utilization in Manihot esculenta

Organism: Manihot esculenta. PlantSEED functional roles with their genes and reactions; genes were assigned by protein similarity to curated Arabidopsis enzymes.

Xylose isomerase (EC 5.3.1.5)
  genes: cassava4.1_006656m, cassava4.1_031238m
  alpha-D-Xylose <=> D-Lyxulose
  beta-D-Xylose <=> D-Lyxulose
Xylulose kinase (EC 2.7.1.17)
  genes: cassava4.1_004778m, cassava4.1_017089m, cassava4.1_028927m
  ATP + D-Lyxulose <=> ADP + H+ + D-Xylulose5-phosphate

Class: Carbohydrates

MetaCyc pathways covered: D-xylose degradation I